# Carbon fixation in photosynthetic organisms - Glutamicibacter halophytocola
KEGG pathway gar00710
Organism: Glutamicibacter halophytocola (Prokaryotes > Bacteria > Actinomycetota > Glutamicibacter)
The steps and any description are KEGG's general ones. This genome's genes are matched to them by orthology.
Class: Metabolism > Energy metabolism

[Reductive pentose phosphate cycle (Calvin cycle) (module M00165, partly present)]
1) CO2 + D-Ribulose 1,5-bisphosphate => 3-Phospho-D-glycerate. Reaction R00024. No gene is listed for this step.
2) 3-Phospho-D-glycerate => 3-Phospho-D-glyceroyl phosphate. ATP + 3-Phospho-D-glycerate <=> ADP + 3-Phospho-D-glyceroyl phosphate (R01512, EC 2.7.2.3). Catalysed by phosphoglycerate kinase: pgk (AOZ07_09870).
3) 3-Phospho-D-glyceroyl phosphate => D-Glyceraldehyde 3-phosphate. D-Glyceraldehyde 3-phosphate + Orthophosphate + NAD+ <=> 3-Phospho-D-glyceroyl phosphate + NADH + H+ (R01061, EC 1.2.1.12). Catalysed by glyceraldehyde 3-phosphate dehydrogenase (phosphorylating): AOZ07_08110, AOZ07_09875.
4) D-Glyceraldehyde 3-phosphate <=> Glycerone phosphate (R01015, EC 5.3.1.1). Catalysed by triosephosphate isomerase (TIM): AOZ07_09865.
5) D-Glyceraldehyde 3-phosphate + Glycerone phosphate => D-Fructose 1,6-bisphosphate. D-Fructose 1,6-bisphosphate <=> Glycerone phosphate + D-Glyceraldehyde 3-phosphate (R01068, EC 4.1.2.13). Catalysed by fructose-bisphosphate aldolase, class II: AOZ07_01125.
6) D-Fructose 1,6-bisphosphate => D-Fructose 6-phosphate. D-Fructose 1,6-bisphosphate + H2O <=> D-Fructose 6-phosphate + Orthophosphate (R00762, EC 3.1.3.11). Catalysed by fructose-1,6-bisphosphatase II: AOZ07_04250.
7) D-Fructose 6-phosphate + D-Glyceraldehyde 3-phosphate <=> D-Erythrose 4-phosphate + D-Xylulose 5-phosphate (R01067, EC 2.2.1.1). Catalysed by transketolase: AOZ07_09790.
8) D-Erythrose 4-phosphate + Glycerone phosphate => Sedoheptulose 1,7-bisphosphate. Sedoheptulose 1,7-bisphosphate <=> Glycerone phosphate + D-Erythrose 4-phosphate (R01829, EC 4.1.2.13). Catalysed by fructose-bisphosphate aldolase, class II: AOZ07_01125.
9) From the product of step 7: D-Erythrose 4-phosphate + D-Fructose 6-phosphate => Sedoheptulose 7-phosphate + D-Glyceraldehyde 3-phosphate. Sedoheptulose 7-phosphate + D-Glyceraldehyde 3-phosphate <=> D-Erythrose 4-phosphate + D-Fructose 6-phosphate (R08575, EC 2.2.1.2). Catalysed by transaldolase: AOZ07_09795.
10) From the product of step 8: Sedoheptulose 1,7-bisphosphate => Sedoheptulose 7-phosphate. Reaction R01845. No gene is listed for this step.
11) Sedoheptulose 7-phosphate + D-Glyceraldehyde 3-phosphate <=> D-Ribose 5-phosphate + D-Xylulose 5-phosphate (R01641, EC 2.2.1.1). Catalysed by transketolase: AOZ07_09790.
12) D-Ribose 5-phosphate <=> D-Ribulose 5-phosphate (R01056, EC 5.3.1.6). Catalysed by ribose 5-phosphate isomerase B: AOZ07_09635.
13) From the product of step 11: D-Xylulose 5-phosphate => D-Ribulose 5-phosphate. D-Ribulose 5-phosphate <=> D-Xylulose 5-phosphate (R01529, EC 5.1.3.1). Catalysed by ribulose-phosphate 3-epimerase: AOZ07_10185.
14) D-Ribulose 5-phosphate => D-Ribulose 1,5-bisphosphate. Reaction R01523. No gene is listed for this step.
